MapMan bin: Solute transport > carrier-mediated transport > APC superfamily > AAAP family > gamma-aminobutyric acid transporter (GAT)
Species: Marchantia polymorpha
Database: MapMan bin assignment (MapMan store resource 538)
Identifier: 24.2.3.4.6
Parent bin: Solute transport > carrier-mediated transport > APC superfamily > AAAP family

Genes assigned to this bin (2):
- mapoly0032s0116
- mapoly0032s0115
